Glycerophospholipid metabolism in Idiomarina xiamenensis 10 D 4 (part 2 of 2)
Subsystem of EMBL GEMs Idiomarina xiamenensis 10 D 4, a genome-scale metabolic model of Idiomarina xiamenensis 10 D 4. It holds 187 reactions and 19 genes.
The model file names no subsystems; reactions are grouped by the subsystem or pathway that their identifiers have in BiGG, VMH, KEGG or MetaCyc, so a group may be only a fragment of its pathway.

- 2-Acyl-sn-glycero-3-phosphoglycerol (n-C14:1) + H2O => Glycerophosphoglycerol + H+ + Tetradecenoate (n-C14:1) in the cytosol. Lysophospholipase L2 (2-acylglycerophosphoglycerol, n-C14:1), encoded by WP_008489565.1.
- 2-Acyl-sn-glycero-3-phosphoglycerol (n-C16:0) + H2O => Glycerophosphoglycerol + H+ + Hexadecanoate (n-C16:0) in the cytosol. Lysophospholipase L2 (2-acylglycerophosphoglycerol, n-C16:0), encoded by WP_008489565.1.
- 2-Acyl-sn-glycero-3-phosphoglycerol (n-C16:1) + H2O => Glycerophosphoglycerol + H+ + Hexadecenoate (n-C16:1) in the cytosol. Lysophospholipase L2 (2-acylglycerophosphoglycerol, n-C16:1), encoded by WP_008489565.1.
- 2-Acyl-sn-glycero-3-phosphoglycerol (n-C18:0) + H2O => Glycerophosphoglycerol + H+ + Octadecanoate (n-C18:0) in the cytosol. Lysophospholipase L2 (2-acylglycerophosphoglycerol, n-C18:0), encoded by WP_008489565.1.
- 2-Acyl-sn-glycero-3-phosphoglycerol (n-C18:1) + H2O => Glycerophosphoglycerol + H+ + Octadecenoate (n-C18:1) in the cytosol. Lysophospholipase L2 (2-acylglycerophosphoglycerol, n-C18:1), encoded by WP_008489565.1.
- H2O + Phosphatidylglycerophosphate (didodecanoyl, n-C12:0) => Phosphatidylglycerol (didodecanoyl, n-C12:0) + Phosphate in the periplasm. Phosphatidylglycerol phosphate phosphatase (periplasm, n-C14:0) (EC 3.1.3.27), encoded by WP_008487103.1.
- 2 Phosphatidylglycerol (didodecanoyl, n-C12:0) <=> Cardiolipin (tetradodecanoyl, n-C12:0) + Glycerol in the periplasm. Cardiolipin synthase (periplasmic, n-C12:0), encoded by WP_083849620.1.
- Cardiolipin (tetradodecanoyl, n-C12:0) + H2O => H+ + 1,2-didodecanoyl-sn-glycerol 3-phosphate + Phosphatidylglycerol (didodecanoyl, n-C12:0) in the periplasm. Cardiolipin hydrolase (periplasm, n-C12:0), no gene assigned.
- H2O + 1,2-didodecanoyl-sn-glycerol 3-phosphate => 2-dodecanoyl-sn-glycerol 3-phosphate + Dodecanoate (n-C12:0) in the periplasm. Phospholipase A1 (phosphatidate, n-C12:0) (periplasm) (EC 3.1.1.32), encoded by WP_008487806.1.
- H2O + 1,2-didodecanoyl-sn-glycerol 3-phosphate => 1-dodecanoyl-sn-glycerol 3-phosphate + Dodecanoate (n-C12:0) + H+ in the periplasm. Phospholipase A2 (phosphatidate, n-C12:0) (periplasm) (EC 3.1.1.4), encoded by WP_008487806.1.
- 1-dodecanoyl-sn-glycerol 3-phosphate + H2O => Dodecanoate (n-C12:0) + Glycerol 3-phosphate + H+ in the periplasm. Lysophospholipase L1 (2-acylglycerophosphotidate, n-C12:0) (periplasm) (EC 3.1.1.5), encoded by WP_008490120.1.
- H2O + Phosphatidylglycerol (didodecanoyl, n-C12:0) => 2-Acyl-sn-glycero-3-phosphoglycerol (n-C12:0) + Dodecanoate (n-C12:0) + H+ in the periplasm. Phospholipase A1 (phosphatidylglycerol, n-C12:0) (periplasm), encoded by WP_008487806.1.
- H2O + Phosphatidylglycerol (didodecanoyl, n-C12:0) => 1-Acyl-sn-glycero-3-phosphoglycerol (n-C12:0) + Dodecanoate (n-C12:0) + H+ in the periplasm. Phospholipase A2 (phosphatidylglycerol, n-C12:0) (periplasm), encoded by WP_008487806.1.
- 1-Acyl-sn-glycero-3-phosphoglycerol (n-C12:0) + H2O => Dodecanoate (n-C12:0) + Glycerophosphoglycerol + H+ in the periplasm. Lysophospholipase L1 (2-acylglycerophosphoglycerol, n-C12:0) (periplasm), encoded by WP_008490120.1.
- Glycerophosphoglycerol + H2O => Glycerol + Glycerol 3-phosphate + H+ in the periplasm. Glycerophosphodiester phosphodiesterase (Glycerophosphoglycerol) (EC 3.1.4.46), encoded by WP_083849593.1.
- 2 Phosphatidylglycerol (ditetradecanoyl, n-C14:0) <=> Cardiolipin (tetratetradecanoyl, n-C14:0) + Glycerol in the periplasm. Cardiolipin synthase (periplasmic, n-C14:0), encoded by WP_083849620.1.
- Cardiolipin (tetratetradecanoyl, n-C14:0) + H2O => H+ + 1,2-ditetradecanoyl-sn-glycerol 3-phosphate + Phosphatidylglycerol (ditetradecanoyl, n-C14:0) in the periplasm. Cardiolipin hydrolase (periplasm, n-C14:0), no gene assigned.
- H2O + 1,2-ditetradecanoyl-sn-glycerol 3-phosphate => 2-tetradecanoyl-sn-glycerol 3-phosphate + Tetradecanoate (n-C14:0) in the periplasm. Phospholipase A1 (phosphatidate, n-C14:0) (periplasm) (EC 3.1.1.32), encoded by WP_008487806.1.
- H2O + 1,2-ditetradecanoyl-sn-glycerol 3-phosphate => 1-tetradecanoyl-sn-glycerol 3-phosphate + H+ + Tetradecanoate (n-C14:0) in the periplasm. Phospholipase A2 (phosphatidate, n-C14:0) (periplasm) (EC 3.1.1.4), encoded by WP_008487806.1.
- 1-tetradecanoyl-sn-glycerol 3-phosphate + H2O => Glycerol 3-phosphate + H+ + Tetradecanoate (n-C14:0) in the periplasm. Lysophospholipase L1 (2-acylglycerophosphotidate, n-C14:0) (periplasm) (EC 3.1.1.5), encoded by WP_008490120.1.
- H2O + Phosphatidylglycerol (ditetradecanoyl, n-C14:0) => 2-Acyl-sn-glycero-3-phosphoglycerol (n-C14:0) + H+ + Tetradecanoate (n-C14:0) in the periplasm. Phospholipase A1 (phosphatidylglycerol, n-C14:0) (periplasm), encoded by WP_008487806.1.
- H2O + Phosphatidylglycerol (ditetradecanoyl, n-C14:0) => 1-Acyl-sn-glycero-3-phosphoglycerol (n-C14:0) + H+ + Tetradecanoate (n-C14:0) in the periplasm. Phospholipase A2 (phosphatidylglycerol, n-C14:0) (periplasm), encoded by WP_008487806.1.
- 1-Acyl-sn-glycero-3-phosphoglycerol (n-C14:0) + H2O => Glycerophosphoglycerol + H+ + Tetradecanoate (n-C14:0) in the periplasm. Lysophospholipase L1 (2-acylglycerophosphoglycerol, n-C14:0) (periplasm), encoded by WP_008490120.1.
- 2 Phosphatidylglycerol (ditetradec-7-enoyl, n-C14:1) <=> Cardiolipin (tetratetradec-7-enoyl, n-C14:1) + Glycerol in the periplasm. Cardiolipin synthase (periplasmic, n-C14:1), encoded by WP_083849620.1.
- Cardiolipin (tetratetradec-7-enoyl, n-C14:1) + H2O => H+ + 1,2-ditetradec-7-enoyl-sn-glycerol 3-phosphate + Phosphatidylglycerol (ditetradec-7-enoyl, n-C14:1) in the periplasm. Cardiolipin hydrolase (periplasm, n-C14:1), no gene assigned.
- H2O + 1,2-ditetradec-7-enoyl-sn-glycerol 3-phosphate => 2-tetradec-7-enoyl-sn-glycerol 3-phosphate + Tetradecenoate (n-C14:1) in the periplasm. Phospholipase A1 (phosphatidate, n-C14:1) (periplasm) (EC 3.1.1.32), encoded by WP_008487806.1.
- H2O + 1,2-ditetradec-7-enoyl-sn-glycerol 3-phosphate => 1-tetradec-7-enoyl-sn-glycerol 3-phosphate + H+ + Tetradecenoate (n-C14:1) in the periplasm. Phospholipase A2 (phosphatidate, n-C14:1) (periplasm) (EC 3.1.1.4), encoded by WP_008487806.1.
- 1-tetradec-7-enoyl-sn-glycerol 3-phosphate + H2O => Glycerol 3-phosphate + H+ + Tetradecenoate (n-C14:1) in the periplasm. Lysophospholipase L1 (2-acylglycerophosphotidate, n-C14:1) (periplasm) (EC 3.1.1.5), encoded by WP_008490120.1.
- H2O + Phosphatidylglycerol (ditetradec-7-enoyl, n-C14:1) => 2-Acyl-sn-glycero-3-phosphoglycerol (n-C14:1) + H+ + Tetradecenoate (n-C14:1) in the periplasm. Phospholipase A1 (phosphatidylglycerol, n-C14:1) (periplasm), encoded by WP_008487806.1.
- H2O + Phosphatidylglycerol (ditetradec-7-enoyl, n-C14:1) => 1-Acyl-sn-glycero-3-phosphoglycerol (n-C14:1) + H+ + Tetradecenoate (n-C14:1) in the periplasm. Phospholipase A2 (phosphatidylglycerol, n-C14:1) (periplasm), encoded by WP_008487806.1.
- 1-Acyl-sn-glycero-3-phosphoglycerol (n-C14:1) + H2O => Glycerophosphoglycerol + H+ + Tetradecenoate (n-C14:1) in the periplasm. Lysophospholipase L1 (2-acylglycerophosphoglycerol, n-C14:1) (periplasm), encoded by WP_008490120.1.
- 2 Phosphatidylglycerol (dihexadecanoyl, n-C16:0) <=> Cardiolipin (tetrahexadecanoyl, n-C16:0) + Glycerol in the periplasm. Cardiolipin synthase (periplasmic, n-C16:0), encoded by WP_083849620.1.
- Cardiolipin (tetrahexadecanoyl, n-C16:0) + H2O => H+ + 1,2-dihexadecanoyl-sn-glycerol 3-phosphate + Phosphatidylglycerol (dihexadecanoyl, n-C16:0) in the periplasm. Cardiolipin hydrolase (periplasm, n-C16:0), no gene assigned.
- H2O + 1,2-dihexadecanoyl-sn-glycerol 3-phosphate => 2-hexadecanoyl-sn-glycerol 3-phosphate + Hexadecanoate (n-C16:0) in the periplasm. Phospholipase A1 (phosphatidate, n-C16:0) (periplasm) (EC 3.1.1.32), encoded by WP_008487806.1.
- H2O + 1,2-dihexadecanoyl-sn-glycerol 3-phosphate => 1-hexadecanoyl-sn-glycerol 3-phosphate + H+ + Hexadecanoate (n-C16:0) in the periplasm. Phospholipase A2 (phosphatidate, n-C16:0) (periplasm) (EC 3.1.1.4), encoded by WP_008487806.1.
- 1-hexadecanoyl-sn-glycerol 3-phosphate + H2O => Glycerol 3-phosphate + H+ + Hexadecanoate (n-C16:0) in the periplasm. Lysophospholipase L1 (2-acylglycerophosphotidate, n-C16:0) (periplasm) (EC 3.1.1.5), encoded by WP_008490120.1.
- H2O + Phosphatidylglycerol (dihexadecanoyl, n-C16:0) => 2-Acyl-sn-glycero-3-phosphoglycerol (n-C16:0) + H+ + Hexadecanoate (n-C16:0) in the periplasm. Phospholipase A1 (phosphatidylglycerol, n-C16:0) (periplasm), encoded by WP_008487806.1.
- H2O + Phosphatidylglycerol (dihexadecanoyl, n-C16:0) => 1-Acyl-sn-glycero-3-phosphoglycerol (n-C16:0) + H+ + Hexadecanoate (n-C16:0) in the periplasm. Phospholipase A2 (phosphatidylglycerol, n-C16:0) (periplasm), encoded by WP_008487806.1.
- 1-Acyl-sn-glycero-3-phosphoglycerol (n-C16:0) + H2O => Glycerophosphoglycerol + H+ + Hexadecanoate (n-C16:0) in the periplasm. Lysophospholipase L1 (2-acylglycerophosphoglycerol, n-C16:0) (periplasm), encoded by WP_008490120.1.
- 2 Phosphatidylglycerol (dihexadec-9-enoyl, n-C16:1) <=> Cardiolipin (tetrahexadec-9-enoyl, n-C16:1) + Glycerol in the periplasm. Cardiolipin synthase (periplasmic, n-C16:1), encoded by WP_083849620.1.
- Cardiolipin (tetrahexadec-9-enoyl, n-C16:1) + H2O => H+ + 1,2-dihexadec-9-enoyl-sn-glycerol 3-phosphate + Phosphatidylglycerol (dihexadec-9-enoyl, n-C16:1) in the periplasm. Cardiolipin hydrolase (periplasm, n-C16:1), no gene assigned.
- H2O + 1,2-dihexadec-9-enoyl-sn-glycerol 3-phosphate => 2-hexadec-9-enoyl-sn-glycerol 3-phosphate + Hexadecenoate (n-C16:1) in the periplasm. Phospholipase A1 (phosphatidate, n-C16:1) (periplasm), encoded by WP_008487806.1.
- H2O + 1,2-dihexadec-9-enoyl-sn-glycerol 3-phosphate => 1-hexadec-9-enoyl-sn-glycerol 3-phosphate + H+ + Hexadecenoate (n-C16:1) in the periplasm. Phospholipase A2 (phosphatidate, n-C16:1) (periplasm), encoded by WP_008487806.1.
- 1-hexadec-9-enoyl-sn-glycerol 3-phosphate + H2O => Glycerol 3-phosphate + H+ + Hexadecenoate (n-C16:1) in the periplasm. Lysophospholipase L1 (2-acylglycerophosphotidate, n-C16:1) (periplasm), encoded by WP_008490120.1.
- H2O + Phosphatidylglycerol (dihexadec-9-enoyl, n-C16:1) => 2-Acyl-sn-glycero-3-phosphoglycerol (n-C16:1) + H+ + Hexadecenoate (n-C16:1) in the periplasm. Phospholipase A1 (phosphatidylglycerol, n-C16:1) (periplasm), encoded by WP_008487806.1.
- H2O + Phosphatidylglycerol (dihexadec-9-enoyl, n-C16:1) => 1-Acyl-sn-glycero-3-phosphoglycerol (n-C16:1) + H+ + Hexadecenoate (n-C16:1) in the periplasm. Phospholipase A2 (phosphatidylglycerol, n-C16:1) (periplasm), encoded by WP_008487806.1.
- 1-Acyl-sn-glycero-3-phosphoglycerol (n-C16:1) + H2O => Glycerophosphoglycerol + H+ + Hexadecenoate (n-C16:1) in the periplasm. Lysophospholipase L1 (2-acylglycerophosphoglycerol, n-C16:1) (periplasm), encoded by WP_008490120.1.
- 2 Phosphatidylglycerol (dioctadecanoyl, n-C18:0) <=> Cardiolipin (tetraoctadecanoyl, n-C18:0) + Glycerol in the periplasm. Cardiolipin synthase (periplasmic, n-C18:0), encoded by WP_083849620.1.
- Cardiolipin (tetraoctadecanoyl, n-C18:0) + H2O => H+ + 1,2-dioctadecanoyl-sn-glycerol 3-phosphate + Phosphatidylglycerol (dioctadecanoyl, n-C18:0) in the periplasm. Cardiolipin hydrolase (periplasm, n-C18:0), no gene assigned.
- H2O + 1,2-dioctadecanoyl-sn-glycerol 3-phosphate => 2-octadecanoyl-sn-glycerol 3-phosphate + Octadecanoate (n-C18:0) in the periplasm. Phospholipase A1 (phosphatidate, n-C18:0) (periplasm) (EC 3.1.1.32), encoded by WP_008487806.1.
- H2O + 1,2-dioctadecanoyl-sn-glycerol 3-phosphate => 1-octadecanoyl-sn-glycerol 3-phosphate + H+ + Octadecanoate (n-C18:0) in the periplasm. Phospholipase A2 (phosphatidate, n-C18:0) (periplasm) (EC 3.1.1.4), encoded by WP_008487806.1.
- 1-octadecanoyl-sn-glycerol 3-phosphate + H2O => Glycerol 3-phosphate + H+ + Octadecanoate (n-C18:0) in the periplasm. Lysophospholipase L1 (2-acylglycerophosphotidate, n-C18:0) (periplasm) (EC 3.1.1.5), encoded by WP_008490120.1.
- H2O + Phosphatidylglycerol (dioctadecanoyl, n-C18:0) => 2-Acyl-sn-glycero-3-phosphoglycerol (n-C18:0) + H+ + Octadecanoate (n-C18:0) in the periplasm. Phospholipase A1 (phosphatidylglycerol, n-C18:0) (periplasm), encoded by WP_008487806.1.
- H2O + Phosphatidylglycerol (dioctadecanoyl, n-C18:0) => 1-Acyl-sn-glycero-3-phosphoglycerol (n-C18:0) + H+ + Octadecanoate (n-C18:0) in the periplasm. Phospholipase A2 (phosphatidylglycerol, n-C18:0) (periplasm), encoded by WP_008487806.1.
- 1-Acyl-sn-glycero-3-phosphoglycerol (n-C18:0) + H2O => Glycerophosphoglycerol + H+ + Octadecanoate (n-C18:0) in the periplasm. Lysophospholipase L1 (2-acylglycerophosphoglycerol, n-C18:0) (periplasm), encoded by WP_008490120.1.
- 2 Phosphatidylglycerol (dioctadec-11-enoyl, n-C18:1) <=> Cardiolipin (tetraoctadec-11-enoyl, n-C18:1) + Glycerol in the periplasm. Cardiolipin synthase (periplasmic, n-C18:1), encoded by WP_083849620.1.
- Cardiolipin (tetraoctadec-11-enoyl, n-C18:1) + H2O => H+ + 1,2-dioctadec-11-enoyl-sn-glycerol 3-phosphate + Phosphatidylglycerol (dioctadec-11-enoyl, n-C18:1) in the periplasm. Cardiolipin hydrolase (periplasm, n-C18:1), no gene assigned.
- H2O + 1,2-dioctadec-11-enoyl-sn-glycerol 3-phosphate => 2-octadec-11-enoyl-sn-glycerol 3-phosphate + Octadecenoate (n-C18:1) in the periplasm. Phospholipase A1 (phosphatidate, n-C18:1) (periplasm), encoded by WP_008487806.1.
- H2O + 1,2-dioctadec-11-enoyl-sn-glycerol 3-phosphate => 1-octadec-11-enoyl-sn-glycerol 3-phosphate + H+ + Octadecenoate (n-C18:1) in the periplasm. Phospholipase A2 (phosphatidate, n-C18:1) (periplasm), encoded by WP_008487806.1.
- 1-octadec-11-enoyl-sn-glycerol 3-phosphate + H2O => Glycerol 3-phosphate + H+ + Octadecenoate (n-C18:1) in the periplasm. Lysophospholipase L1 (2-acylglycerophosphotidate, n-C18:1) (periplasm), encoded by WP_008490120.1.
- H2O + Phosphatidylglycerol (dioctadec-11-enoyl, n-C18:1) => 2-Acyl-sn-glycero-3-phosphoglycerol (n-C18:1) + H+ + Octadecenoate (n-C18:1) in the periplasm. Phospholipase A1 (phosphatidylglycerol, n-C18:1) (periplasm), encoded by WP_008487806.1.
- H2O + Phosphatidylglycerol (dioctadec-11-enoyl, n-C18:1) => 1-Acyl-sn-glycero-3-phosphoglycerol (n-C18:1) + H+ + Octadecenoate (n-C18:1) in the periplasm. Phospholipase A2 (phosphatidylglycerol, n-C18:1) (periplasm), encoded by WP_008487806.1.
- 1-Acyl-sn-glycero-3-phosphoglycerol (n-C18:1) + H2O => Glycerophosphoglycerol + H+ + Octadecenoate (n-C18:1) in the periplasm. Lysophospholipase L1 (2-acylglycerophosphoglycerol, n-C18:1) (periplasm), encoded by WP_008490120.1.
- H2O + Phosphatidylglycerophosphate (ditetradecanoyl, n-C14:0) => Phosphatidylglycerol (ditetradecanoyl, n-C14:0) + Phosphate in the periplasm. Phosphatidylglycerol phosphate phosphatase (periplasm, n-C14:0), encoded by WP_008487103.1.
- H2O + Phosphatidylglycerophosphate (ditetradec-7-enoyl, n-C14:1) => Phosphatidylglycerol (ditetradec-7-enoyl, n-C14:1) + Phosphate in the periplasm. Phosphatidylglycerol phosphate phosphatase (periplasm, n-C14:1), encoded by WP_008487103.1.
- H2O + Phosphatidylglycerophosphate (dihexadecanoyl, n-C16:0) => Phosphatidylglycerol (dihexadecanoyl, n-C16:0) + Phosphate in the periplasm. Phosphatidylglycerol phosphate phosphatase (periplasm, n-C16:0) (EC 3.1.3.27), encoded by WP_008487103.1.
- H2O + Phosphatidylglycerophosphate (dihexadec-9-enoyl, n-C16:1) => Phosphatidylglycerol (dihexadec-9-enoyl, n-C16:1) + Phosphate in the periplasm. Phosphatidylglycerol phosphate phosphatase (periplasm, n-C16:1) (EC 3.1.3.27), encoded by WP_008487103.1.
- H2O + Phosphatidylglycerophosphate (dioctadecanoyl, n-C18:0) => Phosphatidylglycerol (dioctadecanoyl, n-C18:0) + Phosphate in the periplasm. Phosphatidylglycerol phosphate phosphatase (periplasm, n-C18:0) (EC 3.1.3.27), encoded by WP_008487103.1.
- H2O + Phosphatidylglycerophosphate (dioctadec-11-enoyl, n-C18:1) => Phosphatidylglycerol (dioctadec-11-enoyl, n-C18:1) + Phosphate in the periplasm. Phosphatidylglycerol phosphate phosphatase (periplasm, n-C18:1) (EC 3.1.3.27), encoded by WP_008487103.1.
- H2O + Phosphatidylethanolamine (didodecanoyl, n-C12:0) => 2-Acyl-sn-glycero-3-phosphoethanolamine (n-C12:0) + Dodecanoate (n-C12:0) + H+ in the periplasm. Phospholipase A1 (phosphatidylethanolamine, n-C12:0) (periplasm), encoded by WP_008487806.1.
- H2O + Phosphatidylethanolamine (ditetradecanoyl, n-C14:0) => 2-Acyl-sn-glycero-3-phosphoethanolamine (n-C14:0) + H+ + Tetradecanoate (n-C14:0) in the periplasm. Phospholipase A1 (phosphatidylethanolamine, n-C14:0) (periplasm), encoded by WP_008487806.1.
- H2O + Phosphatidylethanolamine (ditetradec-7-enoyl, n-C14:1) => 2-Acyl-sn-glycero-3-phosphoethanolamine (n-C14:1) + H+ + Tetradecenoate (n-C14:1) in the periplasm. Phospholipase A1 (phosphatidylethanolamine, n-C14:1) (periplasm), encoded by WP_008487806.1.
- H2O + Phosphatidylethanolamine (dihexadecanoyl, n-C16:0) => 2-Acyl-sn-glycero-3-phosphoethanolamine (n-C16:0) + H+ + Hexadecanoate (n-C16:0) in the periplasm. Phospholipase A1 (phosphatidylethanolamine, n-C16:0) (periplasm) (EC 3.1.1.32), encoded by WP_008487806.1.
- H2O + Phosphatidylethanolamine (dihexadec-9enoyl, n-C16:1) => 2-Acyl-sn-glycero-3-phosphoethanolamine (n-C16:1) + H+ + Hexadecenoate (n-C16:1) in the periplasm. Phospholipase A1 (phosphatidylethanolamine, n-C16:1) (periplasm), encoded by WP_008487806.1.
- H2O + Phosphatidylethanolamine (dioctadecanoyl, n-C18:0) => 2-Acyl-sn-glycero-3-phosphoethanolamine (n-C18:0) + H+ + Octadecanoate (n-C18:0) in the periplasm. Phospholipase A1 (phosphatidylethanolamine, n-C18:0) (periplasm) (EC 3.1.1.32), encoded by WP_008487806.1.
- H2O + Phosphatidylethanolamine (dioctadec-11-enoyl, n-C18:1) => 2-Acyl-sn-glycero-3-phosphoethanolamine (n-C18:1) + H+ + Octadecenoate (n-C18:1) in the periplasm. Phospholipase A1 (phosphatidylethanolamine, n-C18:1) (periplasm), encoded by WP_008487806.1.
- H2O + Phosphatidylethanolamine (didodecanoyl, n-C12:0) => 1-Acyl-sn-glycero-3-phosphoethanolamine (n-C12:0) + Dodecanoate (n-C12:0) + H+ in the periplasm. Phospholipase A2 (phosphatidylethanolamine, n-C12:0) (periplasm), encoded by WP_008487806.1.
- 1-Acyl-sn-glycero-3-phosphoethanolamine (n-C12:0) + H2O => Dodecanoate (n-C12:0) + Sn-Glycero-3-phosphoethanolamine + H+ in the periplasm. Lysophospholipase L1 (2-acylglycerophosphoethanolamine, n-C12:0) (periplasm), encoded by WP_008490120.1.
- Sn-Glycero-3-phosphoethanolamine + H2O => Ethanolamine + Glycerol 3-phosphate + H+ in the periplasm. Glycerophosphodiester phosphodiesterase (Glycerophosphoethanolamine) (EC 3.1.4.46), encoded by WP_083849593.1.
- H2O + Phosphatidylethanolamine (ditetradecanoyl, n-C14:0) => 1-Acyl-sn-glycero-3-phosphoethanolamine (n-C14:0) + H+ + Tetradecanoate (n-C14:0) in the periplasm. Phospholipase A2 (phosphatidylethanolamine, n-C14:0) (periplasm), encoded by WP_008487806.1.
- 1-Acyl-sn-glycero-3-phosphoethanolamine (n-C14:0) + H2O => Sn-Glycero-3-phosphoethanolamine + H+ + Tetradecanoate (n-C14:0) in the periplasm. Lysophospholipase L1 (2-acylglycerophosphoethanolamine, n-C14:0) (periplasm), encoded by WP_008490120.1.
- H2O + Phosphatidylethanolamine (ditetradec-7-enoyl, n-C14:1) => 1-Acyl-sn-glycero-3-phosphoethanolamine (n-C14:1) + H+ + Tetradecenoate (n-C14:1) in the periplasm. Phospholipase A2 (phosphatidylethanolamine, n-C14:1) (periplasm), encoded by WP_008487806.1.
- 1-Acyl-sn-glycero-3-phosphoethanolamine (n-C14:1) + H2O => Sn-Glycero-3-phosphoethanolamine + H+ + Tetradecenoate (n-C14:1) in the periplasm. Lysophospholipase L1 (2-acylglycerophosphoethanolamine, n-C14:1) (periplasm), encoded by WP_008490120.1.
- H2O + Phosphatidylethanolamine (dihexadecanoyl, n-C16:0) => 1-Acyl-sn-glycero-3-phosphoethanolamine (n-C16:0) + H+ + Hexadecanoate (n-C16:0) in the periplasm. Phospholipase A2 (phosphatidylethanolamine, n-C16:0) (periplasm), encoded by WP_008487806.1.
- 1-Acyl-sn-glycero-3-phosphoethanolamine (n-C16:0) + H2O => Sn-Glycero-3-phosphoethanolamine + H+ + Hexadecanoate (n-C16:0) in the periplasm. Lysophospholipase L1 (2-acylglycerophosphoethanolamine, n-C16:0) (periplasm), encoded by WP_008490120.1.
- H2O + Phosphatidylethanolamine (dihexadec-9enoyl, n-C16:1) => 1-Acyl-sn-glycero-3-phosphoethanolamine (n-C16:1) + H+ + Hexadecenoate (n-C16:1) in the periplasm. Phospholipase A2 (phosphatidylethanolamine, n-C16:1) (periplasm), encoded by WP_008487806.1.
- 1-Acyl-sn-glycero-3-phosphoethanolamine (n-C16:1) + H2O => Sn-Glycero-3-phosphoethanolamine + H+ + Hexadecenoate (n-C16:1) in the periplasm. Lysophospholipase L1 (2-acylglycerophosphoethanolamine, n-C16:1) (periplasm), encoded by WP_008490120.1.
- H2O + Phosphatidylethanolamine (dioctadecanoyl, n-C18:0) => 1-Acyl-sn-glycero-3-phosphoethanolamine (n-C18:0) + H+ + Octadecanoate (n-C18:0) in the periplasm. Phospholipase A2 (phosphatidylethanolamine, n-C18:0) (periplasm), encoded by WP_008487806.1.
- 1-Acyl-sn-glycero-3-phosphoethanolamine (n-C18:0) + H2O => Sn-Glycero-3-phosphoethanolamine + H+ + Octadecanoate (n-C18:0) in the periplasm. Lysophospholipase L1 (2-acylglycerophosphoethanolamine, n-C18:0) (periplasm), encoded by WP_008490120.1.
- H2O + Phosphatidylethanolamine (dioctadec-11-enoyl, n-C18:1) => 1-Acyl-sn-glycero-3-phosphoethanolamine (n-C18:1) + H+ + Octadecenoate (n-C18:1) in the periplasm. Phospholipase A2 (phosphatidylethanolamine, n-C18:1) (periplasm), encoded by WP_008487806.1.
- 1-Acyl-sn-glycero-3-phosphoethanolamine (n-C18:1) + H2O => Sn-Glycero-3-phosphoethanolamine + H+ + Octadecenoate (n-C18:1) in the periplasm. Lysophospholipase L1 (2-acylglycerophosphoethanolamine, n-C18:1) (periplasm), encoded by WP_008490120.1.